D-alanine biosynthesis in Olleya namhaensis

Class: Amino-acid biosynthesis. Proteins placed by automatic annotation (unreviewed entries).

Sub-pathway: D-alanine from L-alanine
Step 1 of 1: alanine racemase (EC 5.1.1.1). Genes: SAMN05443431_101354 (A0A1I3JDR8)
  L-alanine = D-alanine [RHEA:20249]
